S-adenosyl-L-methionine biosynthesis in Mycena sanguinolenta

Class: Amino-acid biosynthesis. Proteins placed by automatic annotation (unreviewed entries).

Sub-pathway: S-adenosyl-L-methionine from L-methionine
Step 1 of 1: methionine adenosyltransferase (EC 2.5.1.6). Genes: MSAN_01023900 (A0A8H6YSS0)
  L-methionine + ATP + H2O = S-adenosyl-L-methionine + phosphate + diphosphate [RHEA:21080]

Not placed at a step:
Other members. Genes: MSAN_01557500 (A0A8H6Y3Y8)
